One subsystem of AGORA2 Methylobacterium populi BJ001, a genome-scale metabolic model of Methylobacterium populi BJ001, version 2.01: 9 reactions and 8 genes.
Reactions are grouped by the subsystem they have in other AGORA2 strains.

1. acetyl-CoA C-acyltransferase (butanoyl-CoA) (r), EC 2.3.1.16
   Acetyl-CoA + Butanoyl-CoA <-> 3-Oxohexanoyl-CoA + Coenzyme A  (cytoplasm)
   Genes: g.1485.peg.2550 or g.1485.peg.2550 or g.1485.peg.3917

2. acetyl-CoA C-acyltransferase (hexanoyl-CoA) (r), EC 2.3.1.16
   Acetyl-CoA + Hexanoyl-CoA (n-C6:0CoA) <-> 3-Oxooctanoyl-CoA + Coenzyme A  (cytoplasm)
   Genes: g.1485.peg.2550

3. acetyl-CoA C-acyltransferase (octanoyl-CoA) (r), EC 2.3.1.16
   Acetyl-CoA + Octanoyl-CoA (n-C8:0CoA) <-> 3-Oxodecanoyl-CoA + Coenzyme A  (cytoplasm)
   Genes: g.1485.peg.2550

4. acetyl-CoA C-acyltransferase (decanoyl-CoA) (r), EC 2.3.1.16
   Acetyl-CoA + Decanoyl-CoA (n-C10:0CoA) <-> 3-Oxododecanoyl-CoA + Coenzyme A  (cytoplasm)
   Genes: g.1485.peg.2550

5. acetyl-CoA C-acyltransferase (dodecanoyl-CoA) (r), EC 2.3.1.16
   Acetyl-CoA + Dodecanoyl-CoA (n-C12:0CoA) <-> 3-Oxotetradecanoyl-CoA + Coenzyme A  (cytoplasm)
   Genes: g.1485.peg.2550

6. acetyl-CoA C-acyltransferase (tetradecanoyl-CoA) (r), EC 2.3.1.16
   Acetyl-CoA + Tetradecanoyl-CoA (n-C14:0CoA) <-> 3-oxopalmitoyl-CoA(4-) + Coenzyme A  (cytoplasm)
   Genes: g.1485.peg.2550

7. Acetyl Coenzyme A Carboxylase, EC 6.4.1.2
   Acetyl-CoA + ATP + Bicarbonate -> ADP + proton + Malonyl-CoA + hydrogenphosphate  (cytoplasm)
   Genes: g.1485.peg.2176 or g.1485.peg.2176 or g.1485.peg.4938

8. Malonyl Coenzyme A-Acp Transacylase, EC 2.3.1.85
   acyl carrier protein + Malonyl-CoA <-> Coenzyme A + Malonyl-[acyl-carrier protein]  (cytoplasm)
   Genes: g.1485.peg.4392

9. Acetyl Coenzyme A Acp Transacylase, EC 2.3.1.38
   acyl carrier protein + Acetyl-CoA <-> Acetyl-ACP + Coenzyme A  (cytoplasm)
   Genes: g.1485.peg.1033 and (g.1485.peg.4108 or g.1485.peg.4353)

Subsystem: Fatty acid oxidation